Organism: Granulicatella adiacens ATCC 49175. Proteins placed by automatic annotation (unreviewed entries).

Other members. Genes: dltC (HMPREF0444_1231, C8NH36)

Pathway: lipoteichoic acid biosynthesis (cell wall biogenesis) in Granulicatella adiacens ATCC 49175.
